Histidine metabolism - Acinetobacter johnsonii
KEGG pathway ajo00340
Organism: Acinetobacter johnsonii (Prokaryotes > Bacteria > other Gammaproteobacteria > Acinetobacter)
Derived from the reference map by orthology, which does not show that the pathway is active here.
Class: Metabolism > Amino acid metabolism

## Histidine biosynthesis, PRPP => histidine (module M00026, complete in this genome)
(1) 5-Phospho-alpha-D-ribose 1-diphosphate <=> 1-(5-Phospho-D-ribosyl)-ATP. 1-(5-Phospho-D-ribosyl)-ATP + Diphosphate <=> ATP + 5-Phospho-alpha-D-ribose 1-diphosphate (R01071, EC 2.4.2.17). Catalysed by ATP phosphoribosyltransferase: hisG (RZ95_13705); ATP phosphoribosyltransferase regulatory subunit: RZ95_05395.
(2) 1-(5-Phospho-D-ribosyl)-ATP => Phosphoribosyl-AMP. 1-(5-Phospho-D-ribosyl)-ATP + H2O <=> Phosphoribosyl-AMP + Diphosphate (R04035, EC 3.6.1.31). Catalysed by phosphoribosyl-AMP cyclohydrolase / phosphoribosyl-ATP pyrophosphohydrolase: RZ95_15240.
(3) Phosphoribosyl-AMP => 5-(5-Phospho-D-ribosylaminoformimino)-1-(5-phosphoribosyl)-imidazole-4-carboxamide. Phosphoribosyl-AMP + H2O <=> 5-(5-Phospho-D-ribosylaminoformimino)-1-(5-phosphoribosyl)-imidazole-4-carboxamide (R04037, EC 3.5.4.19). Catalysed by phosphoribosyl-AMP cyclohydrolase / phosphoribosyl-ATP pyrophosphohydrolase: RZ95_15240.
(4) 5-(5-Phospho-D-ribosylaminoformimino)-1-(5-phosphoribosyl)-imidazole-4-carboxamide <=> N-(5'-Phospho-D-1'-ribulosylformimino)-5-amino-1-(5''-phospho-D-ribosyl)-4-imidazolecarboxamide (R04640, EC 5.3.1.16). Catalysed by phosphoribosylformimino-5-aminoimidazole carboxamide ribotide isomerase: RZ95_01290.
(5) N-(5'-Phospho-D-1'-ribulosylformimino)-5-amino-1-(5''-phospho-D-ribosyl)-4-imidazolecarboxamide => D-erythro-1-(Imidazol-4-yl)glycerol 3-phosphate. N-(5'-Phospho-D-1'-ribulosylformimino)-5-amino-1-(5''-phospho-D-ribosyl)-4-imidazolecarboxamide + L-Glutamine <=> D-erythro-1-(Imidazol-4-yl)glycerol 3-phosphate + 1-(5'-Phosphoribosyl)-5-amino-4-imidazolecarboxamide + L-Glutamate (R04558, EC 4.3.2.10). Catalysed by imidazole glycerol-phosphate synthase subunit HisF: RZ95_01245; imidazole glycerol-phosphate synthase subunit HisH: RZ95_01305.
(6) D-erythro-1-(Imidazol-4-yl)glycerol 3-phosphate => 3-(Imidazol-4-yl)-2-oxopropyl phosphate. D-erythro-1-(Imidazol-4-yl)glycerol 3-phosphate <=> 3-(Imidazol-4-yl)-2-oxopropyl phosphate + H2O (R03457, EC 4.2.1.19). Catalysed by imidazoleglycerol-phosphate dehydratase: RZ95_01310.
(7) 3-(Imidazol-4-yl)-2-oxopropyl phosphate <=> L-Histidinol phosphate. L-Histidinol phosphate + 2-Oxoglutarate <=> 3-(Imidazol-4-yl)-2-oxopropyl phosphate + L-Glutamate (R03243, EC 2.6.1.9). Catalysed by histidinol-phosphate aminotransferase: RZ95_05260, RZ95_13690.
(8) L-Histidinol phosphate => L-Histidinol. L-Histidinol phosphate + H2O <=> L-Histidinol + Orthophosphate (R03013, EC 3.1.3.15). Catalysed by histidinol-phosphatase: RZ95_14835.
(9) L-Histidinol => L-Histidinal. L-Histidinol + NAD+ <=> L-Histidinal + NADH + H+ (R03012, EC 1.1.1.23). Catalysed by histidinol dehydrogenase: RZ95_13695.
(10) L-Histidinal => L-Histidine. L-Histidinal + H2O + NAD+ <=> L-Histidine + NADH + H+ (R01163, EC 1.1.1.23). Catalysed by histidinol dehydrogenase: RZ95_13695.

## Further reactions
* L-Glutamate + L-Cysteine => gamma-L-Glutamyl-L-cysteine. ATP + L-Glutamate + L-Cysteine <=> ADP + Orthophosphate + gamma-L-Glutamyl-L-cysteine (R00894, EC 6.3.2.2). Catalysed by glutamate---cysteine ligase: RZ95_00500.
* Imidazole-4-acetaldehyde => Imidazole-4-acetate. Imidazole-4-acetaldehyde + NAD+ + H2O <=> Imidazole-4-acetate + NADH + H+ (R04065, EC 1.2.1.3). Catalysed by aldehyde dehydrogenase (NAD+): RZ95_19795.

## Modules complete in this genome
* Histidine biosynthesis, PRPP => histidine (M00026)
